Organism: Cardamine hirsuta
Source: MapMan bin assignment (PLAZA 5.0)

Genes assigned to this bin (2):
- CARHR233980
- CARHR269700

MapMan bin: Phytohormone action > gibberellin > modification and degradation > SAM-dependent carboxyl methyltransferase (GAMT)
Identifier: 11.6.3.2
Parent bin: Phytohormone action > gibberellin > modification and degradation
